Organism: Candidatus Atelocyanobacterium thalassa isolate ALOHA. Proteins placed by automatic annotation (unreviewed entries).

Sub-pathway: N(2)-acetyl-L-ornithine from L-glutamate
Step 3 of 4: N-acetyl-gamma-glutamyl-phosphate reductase (EC 1.2.1.38). Genes: argC (UCYN_06990, D3EPJ5)
  N-acetyl-L-glutamate 5-semialdehyde + phosphate + NADP(+) = N-acetyl-L-glutamyl 5-phosphate + NADPH + H(+) [RHEA:21588]

Sub-pathway: carbamoyl phosphate from bicarbonate
Step 1 of 1: carbamoyl-phosphate synthase (glutamine-hydrolyzing) (EC 6.3.5.5). Genes: carA (UCYN_01900, D3EN89)
  hydrogencarbonate + L-glutamine + 2 ATP + H2O = carbamoyl phosphate + L-glutamate + 2 ADP + phosphate + 2 H(+) [RHEA:18633]
  L-glutamine + H2O = L-glutamate + NH4(+) [RHEA:15889]
Step 1 of 1: carbamoyl-phosphate synthase (glutamine-hydrolyzing) (EC 6.3.5.5); carbamoyl-phosphate synthase (ammonia) (EC 6.3.4.16). Genes: carB (UCYN_05180, D3EP47)
  hydrogencarbonate + L-glutamine + 2 ATP + H2O = carbamoyl phosphate + L-glutamate + 2 ADP + phosphate + 2 H(+) [RHEA:18633]
  hydrogencarbonate + NH4(+) + 2 ATP = carbamoyl phosphate + 2 ADP + phosphate + 2 H(+) [RHEA:18029]

Pathway: L-arginine biosynthesis (amino-acid biosynthesis) in Candidatus Atelocyanobacterium thalassa isolate ALOHA.
